# Multi-process regulation > circadian clock system > regulatory protein (XCT) of light-dependent circadian clock

Organism: Spirodela polyrhiza
Source: MapMan bin assignment (MapMan store resource 545)

Genes assigned to this bin (1):
- spipo1g0061900

Identifier: 27.1.9
Parent bin: Multi-process regulation > circadian clock system
